Isoprenoid biosynthesis in Methanosphaera stadtmanae DSM 3091

Genome GCF_000012545.1 (Euryarchaeota); 6 of 18 orthologous groups present.

- GldA, Glycerol dehydrogenase (COG0371; EC 1.1.1.6): MSP_RS04935 (WP_011406584.1, 348 aa)
  glycerol + NAD(+) = dihydroxyacetone + NADH + H(+)
- PksG, 3-hydroxy-3-methylglutaryl CoA synthase (COG3425; EC 2.3.3.10): MSP_RS00580 (WP_011405735.1, 346 aa)
  acetoacetyl-CoA + acetyl-CoA + H2O = (3S)-3-hydroxy-3-methylglutaryl-CoA + CoA + H(+)
- HMG1, Hydroxymethylglutaryl-CoA reductase (COG1257; EC 1.1.1.34): MSP_RS02930 (WP_011406182.1, 402 aa)
  (R)-mevalonate + 2 NADP(+) + CoA = (3S)-3-hydroxy-3-methylglutaryl-CoA + 2 NADPH + 2 H(+)
- ERG12, Mevalonate kinase (COG1577; EC 2.7.1.36): MSP_RS04280 (WP_011406446.1, 322 aa)
  (R)-mevalonate + ATP = (R)-5-phosphomevalonate + ADP + H(+)
- LldD, Isopentenyl-diphosphate delta-isomerase (COG1304; EC 5.3.3.2): MSP_RS04270 (WP_011406444.1, 349 aa)
  isopentenyl diphosphate = dimethylallyl diphosphate
- IspA, Geranylgeranyl pyrophosphate synthase (COG0142; EC 2.5.1.10): MSP_RS04260 (WP_143740883.1, 328 aa)
  isopentenyl diphosphate + (2E)-geranyl diphosphate = (2E,6E)-farnesyl diphosphate + diphosphate
Not found in this genome: GlpA (COG0578), GpsA (COG0240), DAK1 (COG2376), ERG8 (COG3890), MVD1 (COG3407), Idi (COG1443), Dxr (COG0743), IspD (COG1211), IspE (COG1947), IspF (COG0245), IspG (COG0821), IspH (COG0761)
